EMBL GEMs Corynebacterium pilosum DSM 20521: Pyruvate metabolism
Organism: Corynebacterium pilosum DSM 20521
6 reactions and 7 genes.
The model file names no subsystems; reactions are grouped by the subsystem or pathway that their identifiers have in BiGG, VMH, KEGG or MetaCyc, so a group may be only a fragment of its pathway.

1. Acetate kinase (ACKr), EC 2.7.2.15
   Acetate + ATP <-> Acetyl phosphate + ADP  (cytosol)
   Genes: WP_018581042.1

2. Phosphotransacetylase (PTAr), EC 2.3.1.8
   Acetyl-CoA + Phosphate <-> Acetyl phosphate + CoA  (cytosol)
   Genes: WP_018581043.1

3. (S)-Malate:(acceptor) oxidoreductase (DMALRED), EC 1.1.5.4
   FAD + L-Malate -> FADH2 + Oxaloacetate  (cytosol)
   Genes: WP_018580500.1

4. D-Lactaldehyde NAD+ oxidoreductase (glutathione-formylating) (LALDO)
   Reduced glutathione + D-Lactaldehyde + NAD+ <-> H+ + (R)-S-Lactoylglutathione + NADH  (cytosol)

5. Pyruvate formate lyase (PFL), EC 2.3.1.54
   CoA + Pyruvate -> Acetyl-CoA + Formate  (cytosol)
   Genes: WP_018581931.1 or WP_081618030.1 or (WP_018581931.1 and WP_026254384.1) or (WP_026254384.1 and WP_081618030.1)

6. Succinyl-CoA:acetate CoA transferase (SUCOAACTr), EC 2.8.3.18
   Acetate + Succinyl-CoA <-> Acetyl-CoA + Succinate  (cytosol)
   Genes: WP_018582743.1